One subsystem of Gut microbiome atlas model msp_1856, a genome-scale metabolic model of unclassified Anaeroplasmataceae (metagenomic species pangenome msp_1856): 3 reactions.
The model file names no subsystems; reactions are grouped by the subsystem or pathway that their identifiers have in BiGG, VMH, KEGG or MetaCyc, so a group may be only a fragment of its pathway.

reaction | equation | compartment | EC | gene rule | PMID
Formate:NADP+ oxidoreductase | NADP + Formate => NADPH + CO2 | cytosol | 1.2.1.43 | - | -
ATP:D-fructose-6-phosphate 1-phosphotransferase | ATP + D-fructose-6-phosphate => ADP + D-fructose-1,6-bisphosphate | cytosol | 2.7.1.11 | - | -
D-Fructose-1,6-bisphosphate D-glyceraldehyde-3-phosphate-lyase | D-fructose-1,6-bisphosphate <=> Glycerone-phosphate + Glyceraldehyde3-phosphate | cytosol | 4.1.2.13 | - | -

Subsystem: Methane metabolism